Pinene, camphor and geraniol degradation - Stenotrophomonas pavanii
KEGG pathway spaq00907
Organism: Stenotrophomonas pavanii (Prokaryotes > Bacteria > other Gammaproteobacteria > Stenotrophomonas)
The steps and any description are KEGG's general ones. This genome's genes are matched to them by orthology.
Only part of this genome's gene assignments is listed here.
Class: Metabolism > Metabolism of terpenoids and polyketides

Reactions:
(2E)-5-Methylhexa-2,4-dienoyl-CoA => 3-Hydroxy-5-methylhex-4-enoyl-CoA. (2E)-5-Methylhexa-2,4-dienoyl-CoA + H2O <=> 3-Hydroxy-5-methylhex-4-enoyl-CoA (R08093, EC 4.2.1.17). Catalysed by 3-hydroxyacyl-CoA dehydrogenase / enoyl-CoA hydratase / 3-hydroxybutyryl-CoA epimerase: STNY_R31550.
3-Hydroxy-5-methylhex-4-enoyl-CoA => 5-Methyl-3-oxo-4-hexenoyl-CoA. 3-Hydroxy-5-methylhex-4-enoyl-CoA + NAD+ <=> 5-Methyl-3-oxo-4-hexenoyl-CoA + NADH + H+ (R08094, EC 1.1.1.35). Catalysed by 3-hydroxyacyl-CoA dehydrogenase / enoyl-CoA hydratase / 3-hydroxybutyryl-CoA epimerase: STNY_R31550.
cis-2-Methyl-5-isopropylhexa-2,5-dienoyl-CoA => 3-Hydroxy-2,6-dimethyl-5-methylene-heptanoyl-CoA. cis-2-Methyl-5-isopropylhexa-2,5-dienoyl-CoA + H2O <=> 3-Hydroxy-2,6-dimethyl-5-methylene-heptanoyl-CoA (R06411, EC 4.2.1.17). Catalysed by 3-hydroxyacyl-CoA dehydrogenase / enoyl-CoA hydratase / 3-hydroxybutyryl-CoA epimerase: STNY_R31550.
trans-2-Methyl-5-isopropylhexa-2,5-dienoyl-CoA => 3-Hydroxy-2,6-dimethyl-5-methylene-heptanoyl-CoA. trans-2-Methyl-5-isopropylhexa-2,5-dienoyl-CoA + H2O <=> 3-Hydroxy-2,6-dimethyl-5-methylene-heptanoyl-CoA (R06412, EC 4.2.1.17). Catalysed by 3-hydroxyacyl-CoA dehydrogenase / enoyl-CoA hydratase / 3-hydroxybutyryl-CoA epimerase: STNY_R31550.
Links (R)-(+)-Citronellal and Citronellate. (R)-(+)-Citronellal + NAD+ + H2O <=> Citronellate + NADH + H+ (R08087, EC 1.2.1.-). Catalysed by citronellol/citronellal dehydrogenase: STNY_R35090.
Links (S)-(-)-Citronellal and Citronellate. (S)-(-)-Citronellal + NAD+ + H2O <=> Citronellate + NADH + H+ (R08096, EC 1.2.1.-). Catalysed by citronellol/citronellal dehydrogenase: STNY_R35090.
Links beta-Citronellol and (R)-(+)-Citronellal. beta-Citronellol + NAD+ <=> (R)-(+)-Citronellal + NADH + H+ (R10125, EC 1.1.1.-). Catalysed by citronellol/citronellal dehydrogenase: STNY_R35090.
Links (-)-Citronellol and (S)-(-)-Citronellal. (-)-Citronellol + NAD+ <=> (S)-(-)-Citronellal + NADH + H+ (R10126, EC 1.1.1.-). Catalysed by citronellol/citronellal dehydrogenase: STNY_R35090.
